# Cell cycle organisation > cytokinesis > cell-plate formation > phragmoplastin (DRP1)

Organism: Selaginella moellendorffii
Source: MapMan bin assignment (PLAZA 5.0)

Genes assigned to this bin (3):
- SMO119G0138
- SMO337G0025
- SMO367G0660

Identifier: 13.4.2.6
Parent bin: Cell cycle organisation > cytokinesis > cell-plate formation
